MapMan bin: Vesicle trafficking > exocytic trafficking > exocytosis regulation > Exocyst-associated SCD complex > component SCD2
Species: Elaeis guineensis
Database: MapMan bin assignment (PLAZA 5.0)
Identifier: 22.5.2.1.2
Parent bin: Vesicle trafficking > exocytic trafficking > exocytosis regulation > Exocyst-associated SCD complex

Genes assigned to this bin (2):
- p5.00_sc00057_p0063
- p5.00_sc01766_p0001
